AGE-RAGE signaling pathway in diabetic complications - Mus pahari (shrew mouse)
KEGG pathway mpah04933
Organism: Mus pahari (shrew mouse) (Eukaryotes > Animals > Mammals > Rodents)
Derived from the reference map by orthology, which does not show that the pathway is active here.
Class: Human Diseases > Endocrine and metabolic disease

[Interactions and regulation (reference wiring, genes placed by orthology)]
- Agt activates Agtr1/110333989 [AGTR1].
- Agtr1/110333989 [AGTR1] indirectly activates Tgfb2/Tgfb3 and Tgfb1.
- Tgfb1 activates Tgfbr2.
- Tgfb2/Tgfb3 activates Tgfbr2.
- Tgfbr1 phosphorylates Smad2/Smad3.
- Smad2/Smad3 activates Smad4.
- Calcium cation activates Prkca group (Prkca, Prkcb, Prkcd, Prkce, Prkcz).
- Prkca group indirectly activates Mapk3/Mapk1, Mapk11 group (Mapk11, Mapk12, Mapk13, Mapk14) and Mapk8/Mapk10/Mapk9 by phosphorylation.
- Prkca group indirectly activates Nox1/Cybb/Nox4.
- Mapk11 group indirectly activates Jun and Rela/Nfkb1.
- Mapk11 group indirectly activates Smad2/Smad3 by phosphorylation.
- Jun induces expression of Tgfb1, Ager, Vegfa group (Vegfa, Vegfb, Vegfd, Vegfc), 110331924 [CCL2]/110332475 [CCL2], Serpine1, Sele, Vcam1, Icam1, Mmp2, Il1a/Il1b, Il6, Tnf, F3, Edn1 and Thbd.
- Rela/Nfkb1 induces expression of Ager, Vegfa group, 110331924 [CCL2]/110332475 [CCL2], Serpine1, Sele, Vcam1, Icam1, Mmp2, Il1a/Il1b, Il6, Tnf, F3, Edn1 and Thbd.
- Mapk3/Mapk1 indirectly activates Jun and Rela/Nfkb1.
- Mapk3/Mapk1 indirectly activates Smad2/Smad3 by phosphorylation.
- Mapk8/Mapk10/Mapk9 indirectly activates Jun and Rela/Nfkb1.
- [Protein]-N(epsilon)-(carboxymethyl)lysine/[Protein]-N(epsilon)-(carboxyethyl)lysine/[Protein]-pyrraline activates Ager.
- Ager activates Nox1/Cybb/Nox4 and Diaph1.
- Ager indirectly activates Plcd4 group (Plcd4, Plcd1, Plcd3, Plcb4, Plcb2, Plcb1, Plcb3, Plcg1, Plcg2, Plce1) and Pik3ca group (Pik3ca, Pik3cd, Pik3cb, Pik3r3, Pik3r1, Pik3r2).
- Ager activates Jak2 by phosphorylation.
- Plcd4 group activates Diacylglycerol and D-myo-Inositol 1,4,5-trisphosphate.
- Diacylglycerol activates Prkca group.
- Diaph1 indirectly activates Rac1/Cdc42.
- Rac1/Cdc42 indirectly activates Mapk8/Mapk10/Mapk9 and Mapk11 group.
- Pik3ca group indirectly activates Akt2/Akt3/Akt1 and Casp3.
- Akt2/Akt3/Akt1 indirectly activates Rela/Nfkb1.
- Jak2 activates Stat3, Stat1/Stat3 and Stat5b/110331871 [STAT5A] by phosphorylation.
- Stat3 induces expression of Pim1 and Nfatc1.
- Pim1 indirectly activates Nfatc1.
- Stat5b/110331871 [STAT5A] induces expression of Ccnd1.
- Stat1/Stat3 induces expression of Col1a2/Col1a1.
- Hras group (Hras, Kras, Nras, 110318967 [HRAS], 110333346 [HRAS], 110338480 [HRAS]) indirectly activates Mapk3/Mapk1 and Mapk11 group.
- N-Acylsphingosine indirectly activates Mapk8/Mapk10/Mapk9 and Mapk11 group.
- Mapk11 group indirectly activates Foxo1 and Bax.
- Mapk11 group indirectly inhibits Bcl2.
- Bax indirectly activates Casp3.
- Bcl2 indirectly activates Casp3.
- Mapk8/Mapk10/Mapk9 indirectly activates Foxo1 and Bax.
- Mapk8/Mapk10/Mapk9 indirectly inhibits Bcl2.
- Nos3 indirectly activates Mapk11 group and Mapk8/Mapk10/Mapk9.
- Ager indirectly activates Prkcb.
- Prkcb indirectly activates Mapk8/Mapk10/Mapk9.
- Mapk8/Mapk10/Mapk9 indirectly activates Egr1.

[Genes]
- Pik3ca (110319750): phosphatidylinositol 4,5-bisphosphate 3-kinase catalytic subunit alpha isoform isoform X1 [K00922; EC 2.7.1.153]
- Pik3cd (110323448): phosphatidylinositol 4,5-bisphosphate 3-kinase catalytic subunit delta isoform isoform X1 [K00922; EC 2.7.1.153]
- Pik3cb (110327251): phosphatidylinositol 4,5-bisphosphate 3-kinase catalytic subunit beta isoform isoform X1 [K00922; EC 2.7.1.153]
- Plcg1 (110319649): 1-phosphatidylinositol 4,5-bisphosphate phosphodiesterase gamma-1 isoform X1 [K01116; EC 3.1.4.11]
- Mmp2 (110337240): 72 kDa type IV collagenase [K01398; EC 3.4.24.24]
- Cdk4 (110326196): cyclin-dependent kinase 4 [K02089; EC 2.7.11.22]
- Bax (110320030): apoptosis regulator BAX isoform X1 [K02159]
- Bcl2 (110321591): apoptosis regulator Bcl-2 [K02161]
- Casp3 (110336608): caspase-3 [K02187; EC 3.4.22.56]
- Nfkb1 (110319789): nuclear factor NF-kappa-B p105 subunit isoform X1 [K02580]
- Pik3r3 (110322865): phosphatidylinositol 3-kinase regulatory subunit gamma isoform X1 [K02649]
- Pik3r1 (110328811): phosphatidylinositol 3-kinase regulatory subunit alpha isoform X1 [K02649]
- Pik3r2 (110336420): phosphatidylinositol 3-kinase regulatory subunit beta [K02649]
- Prkca (110332714): protein kinase [K02677; EC 2.7.11.13]
- 110318967: GTPase HRas-like isoform X1 [K02833]
- Hras (110319567): GTPase HRas [K02833]
- 110333346: GTPase HRas-like [K02833]
- 110338480: GTPase HRas-like [K02833]
- Tnf (110335791): tumor necrosis factor isoform X1 [K03156]
- F3 (110320545): tissue factor [K03901]
- Thbd (110318522): thrombomodulin [K03907]
- Serpine1 (110313068): plasminogen activator inhibitor 1 [K03982]
- Agtr1 (110320654): type-1 angiotensin II receptor [K04166]
- 110333989: type-1A angiotensin II receptor [K04166]
- Mapk3 (110320020): mitogen-activated protein kinase 3 isoform X1 [K04371; EC 2.7.11.24]
- Mapk1 (110329343): mitogen-activated protein kinase 1 isoform X1 [K04371; EC 2.7.11.24]
- Il1a (110319393): interleukin-1 alpha [K04383]
- Tgfbr2 (110327573): TGF-beta receptor type-2 isoform X1 [K04388; EC 2.7.11.30]
- Rac1 (110339030): ras-related C3 botulinum toxin substrate 1 isoform X1 [K04392]
- Cdc42 (110322847): cell division control protein 42 homolog isoform X1 [K04393]
- Mapk8 (110325466): mitogen-activated protein kinase 8 isoform X1 [K04440; EC 2.7.11.24]
- Mapk10 (110330449): mitogen-activated protein kinase 10 isoform X1 [K04440; EC 2.7.11.24]
- Mapk9 (110332652): mitogen-activated protein kinase 9 isoform X1 [K04440; EC 2.7.11.24]
- Mapk11 (110334495): mitogen-activated protein kinase 11 isoform X1 [K04441; EC 2.7.11.24]
- Mapk12 (110334829): mitogen-activated protein kinase 12 isoform X1 [K04441; EC 2.7.11.24]
- Mapk13 (110337896): mitogen-activated protein kinase 13 [K04441; EC 2.7.11.24]
- Mapk14 (110337946): mitogen-activated protein kinase 14 isoform X1 [K04441; EC 2.7.11.24]
- Nfatc1 (110333017): nuclear factor of activated T-cells, cytoplasmic 1 isoform X1 [K04446]
- Jak2 (110316808): tyrosine-protein kinase JAK2 [K04447; EC 2.7.10.2]
- Jun (110323252): transcription factor AP-1 [K04448]
- Akt2 (110317258): RAC-beta serine/threonine-protein kinase isoform X1 [K04456; EC 2.7.11.1]
- Akt3 (110322284): RAC-gamma serine/threonine-protein kinase [K04456; EC 2.7.11.1]
- Akt1 (110324386): RAC-alpha serine/threonine-protein kinase isoform X1 [K04456; EC 2.7.11.1]
- Smad2 (110332834): mothers against decapentaplegic homolog 2 isoform X1 [K04500]
- Smad4 (110333204): mothers against decapentaplegic homolog 4 [K04501]
- Ccnd1 (110322378): G1/S-specific cyclin-D1 [K04503]
- Il1b (110319321): interleukin-1 beta isoform X1 [K04519]
- Tgfbr1 (110322784): TGF-beta receptor type-1 isoform X1 [K04674; EC 2.7.11.30]
- Stat3 (110332765): signal transducer and activator of transcription 3 isoform X1 [K04692]
- Pim1 (110338042): serine/threonine-protein kinase pim-1 [K04702; EC 2.7.11.1]
- Rela (110317041): transcription factor p65 [K04735]
- Il6 (110317140): interleukin-6 [K05405]
- Vegfa (110335444): vascular endothelial growth factor [K05448]
- Vegfd (110313900): vascular endothelial growth factor [K05449]
- Vegfc (110336732): vascular endothelial growth factor [K05449]
- Fn1 (110321151): fibronectin isoform X1 [K05717]
- Diaph1 (110332926): protein diaphanous homolog 1 isoform X1 [K05740]
- Plcd4 (110322413): 1-phosphatidylinositol 4,5-bisphosphate phosphodiesterase delta-4 isoform X1 [K05857; EC 3.1.4.11]
- Plcd1 (110328624): 1-phosphatidylinositol 4,5-bisphosphate phosphodiesterase delta-1 isoform X1 [K05857; EC 3.1.4.11]
- Plcd3 (110331704): 1-phosphatidylinositol 4,5-bisphosphate phosphodiesterase delta-3 [K05857; EC 3.1.4.11]
- Plcb4 (110317815): 1-phosphatidylinositol 4,5-bisphosphate phosphodiesterase beta-4 [K05858; EC 3.1.4.11]
- Plcb2 (110318415): 1-phosphatidylinositol 4,5-bisphosphate phosphodiesterase beta-2 isoform X1 [K05858; EC 3.1.4.11]
- Plcb1 (110319646): 1-phosphatidylinositol 4,5-bisphosphate phosphodiesterase beta-1 isoform X1 [K05858; EC 3.1.4.11]
- Plcb3 (110336671): 1-phosphatidylinositol 4,5-bisphosphate phosphodiesterase beta-3 isoform X1 [K05858; EC 3.1.4.11]
- Plcg2 (110337392): 1-phosphatidylinositol 4,5-bisphosphate phosphodiesterase gamma-2 [K05859; EC 3.1.4.11]
- Plce1 (110320362): 1-phosphatidylinositol 4,5-bisphosphate phosphodiesterase epsilon-1 isoform X1 [K05860; EC 3.1.4.11]
- Prkcd (110326026): protein kinase C delta type isoform X1 [K06068; EC 2.7.11.13]
- Col1a2 (110316202): collagen alpha-2(I) chain [K06236]
- Col1a1 (110332508): collagen alpha-1(I) chain [K06236]
- Col4a5 (110313307): collagen alpha-5(IV) chain [K06237]
- Col4a6 (110313365): collagen alpha-6(IV) chain [K06237]
- Col4a3 (110321532): collagen alpha-3(IV) chain [K06237]
- Col4a4 (110321617): LOW QUALITY PROTEIN: collagen alpha-4(IV) chain [K06237]
- Col4a2 (110337115): collagen alpha-2(IV) chain [K06237]
- Col4a1 (110337116): collagen alpha-1(IV) chain [K06237]
- Icam1 (110327515): intercellular adhesion molecule 1 [K06490]
- Sele (110322592): E-selectin [K06494]
- Vcam1 (110319965): vascular cell adhesion protein 1 isoform X1 [K06527]
- Cdkn1b (110316560): cyclin-dependent kinase inhibitor 1B [K06624]
- Foxo1 (110319907): forkhead box protein O1 [K07201]
- Kras (110316221): GTPase KRas isoform X1 [K07827]
- Nras (110320340): GTPase NRas [K07828]
- Nox1 (110313286): NADPH oxidase 1 [K08008]
- Egr1 (110333149): early growth response protein 1 [K09203]
- Agt (110337308): angiotensinogen [K09821]
- Stat1 (110321139): signal transducer and activator of transcription 1-alpha/beta [K11220]
- 110331871: LOW QUALITY PROTEIN: signal transducer and activator of transcription 5A-like [K11223]
- Stat5b (110331105): signal transducer and activator of transcription 5B isoform X1 [K11224]
- Nos3 (110315110): nitric oxide synthase, endothelial isoform X1 [K13242; EC 1.14.13.39]
- Tgfb1 (110336543): transforming growth factor beta-1 isoform X1 [K13375]
- Tgfb2 (110321649): transforming growth factor beta-2 isoform X1 [K13376]
- Tgfb3 (110324521): transforming growth factor beta-3 [K13377]
- 110331924: C-C motif chemokine 2 [K14624]
- 110332475: C-C motif chemokine 12 [K14624]
- Edn1 (110334180): endothelin-1 [K16366]
- Vegfb (110327962): vascular endothelial growth factor [K16858]
- Prkce (110336160): protein kinase [K18050; EC 2.7.11.13]
- Prkcz (110322937): protein kinase [K18952; EC 2.7.11.13]
- Prkcb (110320075): protein kinase [K19662; EC 2.7.11.13]
- Col3a1 (110322381): collagen type III alpha [K19720]
- Ager (110335608): advanced glycosylation end product-specific receptor isoform X1 [K19722]
- Cybb (110313555): cytochrome b-245 heavy chain [K21421; EC 1.-.-.-]
- Nox4 (110317743): NADPH oxidase 4 isoform X1 [K21423; EC 1.6.3.-]
- Smad3 (110327577): mothers against decapentaplegic homolog 3 [K23605]
